Organism: Populus trichocarpa
Source: PlantGSEA

Genes (1):
- Potri.006G009200

Set: KEGG_FUMARYLACETOACETASE
fumarylacetoacetase
